Thiamine diphosphate biosynthesis in Pseudonocardia hydrocarbonoxydans

Class: Cofactor biosynthesis. Proteins placed by automatic annotation (unreviewed entries).

Sub-pathway: 4-amino-2-methyl-5-diphosphomethylpyrimidine from 5-amino-1-(5-phospho-D-ribosyl)imidazole
Step 2 of 3: hydroxymethylpyrimidine kinase (EC 2.7.1.49); phosphooxymethylpyrimidine kinase (EC 2.7.4.7). Genes: thiD (PHY01_31640, A0A4Y3WRJ2)
  4-amino-5-hydroxymethyl-2-methylpyrimidine + ATP = 4-amino-2-methyl-5-(phosphooxymethyl)pyrimidine + ADP + H(+) [RHEA:23096]
  4-amino-2-methyl-5-(phosphooxymethyl)pyrimidine + ATP = 4-amino-2-methyl-5-(diphosphooxymethyl)pyrimidine + ADP [RHEA:19893]

Sub-pathway: thiamine phosphate from 4-amino-2-methyl-5-diphosphomethylpyrimidine and 4-methyl-5-(2-phosphoethyl)-thiazole
Step 1 of 1: thiamine phosphate synthase (EC 2.5.1.3). Genes: thiE (PHY01_32120, A0A4Y3WT49)
  2-[(2R,5Z)-2-carboxy-4-methylthiazol-5(2H)-ylidene]ethyl phosphate + 4-amino-2-methyl-5-(diphosphooxymethyl)pyrimidine + 2 H(+) = thiamine phosphate + CO2 + diphosphate [RHEA:47844]
  2-(2-carboxy-4-methylthiazol-5-yl)ethyl phosphate + 4-amino-2-methyl-5-(diphosphooxymethyl)pyrimidine + 2 H(+) = thiamine phosphate + CO2 + diphosphate [RHEA:47848]
  4-methyl-5-(2-phosphooxyethyl)-thiazole + 4-amino-2-methyl-5-(diphosphooxymethyl)pyrimidine + H(+) = thiamine phosphate + diphosphate [RHEA:22328]

Sub-pathway: thiamine diphosphate from thiamine phosphate
Step 1 of 1: thiamine-phosphate kinase (EC 2.7.4.16). Genes: thiL (PHY01_33640, A0A4Y3WS22)
  thiamine phosphate + ATP = thiamine diphosphate + ADP [RHEA:15913]

Not placed at a step:
Member: glycine oxidase (EC 1.4.3.19). Genes: thiO (PHY01_32110, A0A4Y3WR13)
  glycine + O2 + H2O = glyoxylate + H2O2 + NH4(+) [RHEA:11532]
Member: phosphomethylpyrimidine synthase (EC 4.1.99.17). Genes: thiC (PHY01_34130, A0A4Y3WSQ0)
  5-amino-1-(5-phospho-beta-D-ribosyl)imidazole + S-adenosyl-L-methionine = 4-amino-2-methyl-5-(phosphooxymethyl)pyrimidine + CO + 5'-deoxyadenosine + formate + L-methionine + 3 H(+) [RHEA:24840]
Member: thiazole synthase (EC 2.8.1.10). Genes: thiG (PHY01_32090, A0A4Y3WUA0)
  [ThiS sulfur-carrier protein]-C-terminal-Gly-aminoethanethioate + 2-iminoacetate + 1-deoxy-D-xylulose 5-phosphate = [ThiS sulfur-carrier protein]-C-terminal Gly-Gly + 2-[(2R,5Z)-2-carboxy-4-methylthiazol-5(2H)-ylidene]ethyl phosphate + 2 H2O + H(+) [RHEA:26297]
Member: aminopyrimidine aminohydrolase (EC 3.5.99.2). Genes: PHY01_25500 (A0A4Y3WMV0)
  4-amino-5-aminomethyl-2-methylpyrimidine + H2O = 4-amino-5-hydroxymethyl-2-methylpyrimidine + NH4(+) [RHEA:31799]
  thiamine + H2O = 5-(2-hydroxyethyl)-4-methylthiazole + 4-amino-5-hydroxymethyl-2-methylpyrimidine + H(+) [RHEA:17509]
